A KEGG organism pathway
Organism: Ovis canadensis (bighorn sheep) (Eukaryotes > Animals > Mammals > Artiodactyla)
Genes are placed on KEGG's reference pathway by orthology. The organism may not use every step.
Only part of this genome's gene assignments is listed here.

Interactions and regulation (reference wiring, genes placed by orthology)
  Acetylcholine activates CHRM3.
  CHRM3 activates GNAQ.
  GNAQ activates PLCB1 group (PLCB1, PLCB4, PLCB3, PLCB2).
  PLCB1 group activates D-myo-Inositol 1,4,5-trisphosphate.
  D-myo-Inositol 1,4,5-trisphosphate activates ITPR1/ITPR2.
  Diacylglycerol activates PLCB1 group and PRKCA/PRKCB/PRKCG.
  PRKCA/PRKCB/PRKCG activates EZR by phosphorylation.
  EZR binds ACTG1/ACTB.
  Calcium cation activates CALML6 group (CALML6, CALM3, CALM2, CALML4, CALM1, 138417866 [CALM], 138930981 [CALM]).
  CALML6 group activates CAMK2G/CAMK2B/CAMK2D and MYLK2 group (MYLK2, MYLK3, MYLK, MYLK4).
  SST activates SSTR2.
  SSTR2 activates GNAI2/GNAI3/GNAI1.
  GNAI2/GNAI3/GNAI1 inhibits ADCY1 group (ADCY1, ADCY2, ADCY3, ADCY4, ADCY5, ADCY6, ADCY7, ADCY8, ADCY9).
  ADCY1 group activates 3',5'-Cyclic AMP.
  3',5'-Cyclic AMP activates PRKACA/PRKACB.
  3',5'-Cyclic AMP indirectly activates KCNQ1 and KCNJ1/KCNJ2/KCNJ10.
  PRKACA/PRKACB activates EZR by phosphorylation.
  Histamine activates HRH2.
  HRH2 activates GNAS/138417600 [GNAS].
  GNAS/138417600 [GNAS] activates ADCY1 group.

Genes
  MYLK2 (138417630): myosin-light-chain kinase [K00907; EC 2.7.11.18]
  MYLK3 (138418417): myosin-light-chain kinase [K00907; EC 2.7.11.18]
  MYLK (138421269): myosin-light-chain kinase [K00907; EC 2.7.11.18]
  MYLK4 (138425740): myosin-light-chain kinase [K00907; EC 2.7.11.18]
  ATP1B1 (138416446): sodium/potassium-transporting ATPase subunit beta [K01540]
  138422136: sodium/potassium-transporting ATPase subunit beta [K01540]
  ATP1B3 (138425736): sodium/potassium-transporting ATPase subunit beta [K01540]
  138446292: sodium/potassium-transporting ATPase subunit beta [K01540]
  ATP1B2 (138447470): sodium/potassium-transporting ATPase subunit beta [K01540]
  ATP1B4 (138931162): sodium/potassium-transporting ATPase subunit beta [K01540]
  ATP4A (138418715): H+/K+-exchanging ATPase subunit alpha [K01542; EC 7.2.2.19]
  ATP4B (138446822): H+/K+-exchanging ATPase subunit beta [K01543; EC 7.2.2.19]
  CALML6 (138415838): calmodulin [K02183]
  138417866: calmodulin [K02183]
  CALM3 (138418203): calmodulin [K02183]
  CALM2 (138436962): calmodulin [K02183]
  CALML4 (138443328): calmodulin [K02183]
  CALM1 (138443945): calmodulin [K02183]
  138930981: calmodulin [K02183]
  PRKCA (138414601): classical protein kinase C alpha type [K02677; EC 2.7.11.13]
  CHRM3 (138430003): muscarinic acetylcholine receptor M3 [K04131]
  HRH2 (138444269): histamine receptor H2 [K04150]
  SSTR2 (138414773): somatostatin receptor 2 [K04218]
  PRKACA (138440826): protein kinase A [K04345; EC 2.7.11.11]
  PRKACB (138443585): protein kinase A [K04345; EC 2.7.11.11]
  CAMK2G (138430163): calcium/calmodulin-dependent protein kinase (CaM kinase) II [K04515; EC 2.7.11.17]
  CAMK2B (138438885): calcium/calmodulin-dependent protein kinase (CaM kinase) II [K04515; EC 2.7.11.17]
  CAMK2D (138442297): calcium/calmodulin-dependent protein kinase (CaM kinase) II [K04515; EC 2.7.11.17]
  GNAI2 (138424379): guanine nucleotide-binding protein G(i) subunit alpha [K04630]
  GNAI3 (138432154): guanine nucleotide-binding protein G(i) subunit alpha [K04630]
  GNAI1 (138439242): guanine nucleotide-binding protein G(i) subunit alpha [K04630]
  GNAS (138417599): guanine nucleotide-binding protein G(s) subunit alpha [K04632]
  138417600: guanine nucleotide-binding protein G(s) subunit alpha [K04632]
  GNAQ (138433510): guanine nucleotide-binding protein G(q) subunit alpha [K04634]
  KCNK2 (138416158): potassium channel subfamily K member 2 [K04913]
  KCNQ1 (138426831): potassium voltage-gated channel KQT-like subfamily member 1 [K04926]
  ITPR1 (138424611): inositol 1,4,5-triphosphate receptor type 1 [K04958]
  ITPR2 (138437716): inositol 1,4,5-triphosphate receptor type 2 [K04959]
  KCNJ1 (138426738): potassium inwardly-rectifying channel subfamily J member 1 [K04995]
  KCNJ2 (138414562): potassium inwardly-rectifying channel subfamily J member 2 [K04996]
  KCNJ10 (138433930): potassium inwardly-rectifying channel subfamily J member 10 [K05003]
  CFTR (138439315): cystic fibrosis transmembrane conductance regulator [K05031; EC 5.6.1.6]
  SST (138430948): somatostatin [K05237]
  ACTG1 (138414465): actin beta/gamma 1 [K05692]
  ACTB (138428999): actin beta/gamma 1 [K05692]
  SLC9A1 (138432999): solute carrier family 9 (sodium/hydrogen exchanger), member 1 [K05742]
  PLCB1 (138416905): phosphatidylinositol phospholipase C, beta [K05858; EC 3.1.4.11]
  PLCB4 (138416907): phosphatidylinositol phospholipase C, beta [K05858; EC 3.1.4.11]
  PLCB3 (138426985): phosphatidylinositol phospholipase C, beta [K05858; EC 3.1.4.11]
  PLCB2 (138443504): phosphatidylinositol phospholipase C, beta [K05858; EC 3.1.4.11]
  EZR (138445037): ezrin [K08007]
  ADCY1 (138438866): adenylate cyclase 1 [K08041; EC 4.6.1.1]
  ADCY2 (138421786): adenylate cyclase 2 [K08042; EC 4.6.1.1]
  ADCY3 (138436714): adenylate cyclase 3 [K08043; EC 4.6.1.1]
  ADCY4 (138443374): adenylate cyclase 4 [K08044; EC 4.6.1.1]
  ADCY5 (138421320): adenylate cyclase 5 [K08045; EC 4.6.1.1]
  ADCY6 (138435803): adenylate cyclase 6 [K08046; EC 4.6.1.1]
  ADCY7 (138418442): adenylate cyclase 7 [K08047; EC 4.6.1.1]
  ADCY8 (138446174): adenylate cyclase 8 [K08048; EC 4.6.1.1]
  ADCY9 (138429305): adenylate cyclase 9 [K08049; EC 4.6.1.1]
  PRKCB (138429162): classical protein kinase C beta type [K19662; EC 2.7.11.13]
  PRKCG (138418278): classical protein kinase C gamma type [K19663; EC 2.7.11.13]

The pathway described above: Gastric acid secretion - Ovis canadensis (bighorn sheep)
KEGG pathway ocan04971
Class: Organismal Systems > Digestive system
